Organism: Chryseobacterium flavum. Proteins placed by automatic annotation (unreviewed entries).

Sub-pathway: 1,4-dihydroxy-2-naphthoate from chorismate
Step 2 of 7: 2-succinyl-5-enolpyruvyl-6-hydroxy-3-cyclohexene-1-carboxylic-acid synthase (EC 2.2.1.9). Genes: menD (DRF59_05010, A0A3D9CRL3)
  isochorismate + 2-oxoglutarate + H(+) = 5-enolpyruvoyl-6-hydroxy-2-succinyl-cyclohex-3-ene-1-carboxylate + CO2 [RHEA:25593]
Step 6 of 7: 1,4-dihydroxy-2-naphthoyl-CoA synthase (EC 4.1.3.36). Genes: menB (DRF59_20515, A0A3D9CFM3)
  2-succinylbenzoyl-CoA + H(+) = 1,4-dihydroxy-2-naphthoyl-CoA + H2O [RHEA:26562]

Pathway: 1,4-dihydroxy-2-naphthoate biosynthesis (quinol/quinone metabolism) in Chryseobacterium flavum.
